Organism: Psychromicrobium lacuslunae. Proteins placed by automatic annotation (unreviewed entries).

Sub-pathway: ppGpp from GTP
Step 1 of 2: GTP diphosphokinase (EC 2.7.6.5). Genes: UM93_04560 (A0A0D4C2G3)
  GTP + ATP = guanosine 3'-diphosphate 5'-triphosphate + AMP [RHEA:22088]

Pathway: ppGpp biosynthesis (purine metabolism) in Psychromicrobium lacuslunae.
